Fatty acid beta-oxidation in Bimuria novae-zelandiae CBS 107.79

Class: Lipid metabolism. Proteins placed by automatic annotation (unreviewed entries).

Member: enoyl-CoA hydratase 2 (EC 4.2.1.119); (3R)-hydroxyacyl-CoA dehydrogenase (EC 1.1.1.n12). Genes: BU23DRAFT_551651 (A0A6A5VG62)
  a (3R)-3-hydroxyacyl-CoA = a (2E)-enoyl-CoA + H2O [RHEA:26526]
  a (3R)-3-hydroxyacyl-CoA + NAD(+) = a 3-oxoacyl-CoA + NADH + H(+) [RHEA:32711]
Other members. Genes: BU23DRAFT_500058 (A0A6A5VJB1)
